Organism: Millerozyma farinosa CBS 7064. Proteins placed by automatic annotation (unreviewed entries).

Sub-pathway: D-ribose 5-phosphate from D-ribulose 5-phosphate (non-oxidative stage)
Step 1 of 1: ribose-5-phosphate isomerase (EC 5.3.1.6). Genes: Piso0_001430 (GNLVRS01_PISO0F06231g, G8YKS0), Piso0_001430 (GNLVRS01_PISO0E04910g, G8YN53)
  aldehydo-D-ribose 5-phosphate = D-ribulose 5-phosphate [RHEA:14657]

Sub-pathway: D-glyceraldehyde 3-phosphate and beta-D-fructose 6-phosphate from D-ribose 5-phosphate and D-xylulose 5-phosphate (non-oxidative stage)
Step 2 of 3: transaldolase (EC 2.2.1.2). Genes: Piso0_003322 (GNLVRS01_PISO0G09774g, G8YIS5)
  D-sedoheptulose 7-phosphate + D-glyceraldehyde 3-phosphate = D-erythrose 4-phosphate + beta-D-fructose 6-phosphate [RHEA:17053]

Sub-pathway: D-ribulose 5-phosphate from D-glucose 6-phosphate (oxidative stage)
Step 1 of 3: glucose-6-phosphate dehydrogenase (NADP(+)) (EC 1.1.1.49); glucose-6-phosphate dehydrogenase [NAD(P)(+)] (EC 1.1.1.363). Genes: Piso0_003393 (GNLVRS01_PISO0G11336g, G8YIY5)
  D-glucose 6-phosphate + NADP(+) = 6-phospho-D-glucono-1,5-lactone + NADPH + H(+) [RHEA:15841]
Step 3 of 3: phosphogluconate dehydrogenase (NADP(+)-dependent, decarboxylating) (EC 1.1.1.44). Genes: Piso0_000277 (GNLVRS01_PISO0B05875g, G8YTJ6), Piso0_000277 (GNLVRS01_PISO0A05808g, G8YV03)
  6-phospho-D-gluconate + NADP(+) = D-ribulose 5-phosphate + CO2 + NADPH [RHEA:10116]

Sub-pathway: D-xylulose 5-phosphate from D-ribulose 5-phosphate (non-oxidative stage)
Step 1 of 1: ribulose-phosphate 3-epimerase (EC 5.1.3.1). Genes: Piso0_002417 (GNLVRS01_PISO0J11537g, G8YCJ8), Piso0_002417 (GNLVRS01_PISO0I09732g, G8YF00)
  D-ribulose 5-phosphate = D-xylulose 5-phosphate [RHEA:13677]

Pathway: pentose phosphate pathway (carbohydrate degradation) in Millerozyma farinosa CBS 7064.
